LPS core biosynthesis in Rhizobium chutanense

Class: Bacterial outer membrane biogenesis. Proteins placed by automatic annotation (unreviewed entries).

Member: lipid IVA 3-deoxy-D-manno-octulosonic acid transferase (EC 2.4.99.12). Genes: CO666_23415 (A0A2A6J7C1)
  lipid IVA (E. coli) + CMP-3-deoxy-beta-D-manno-octulosonate = alpha-Kdo-(2->6)-lipid IVA (E. coli) + CMP + H(+) [RHEA:28066]
